EMBL GEMs Lactobacillus oeni DSM 19972: Glycolysis / Gluconeogenesis
Organism: Lactobacillus oeni DSM 19972
18 reactions and 24 genes.
The model file names no subsystems; reactions are grouped by the subsystem or pathway that their identifiers have in BiGG, VMH, KEGG or MetaCyc, so a group may be only a fragment of its pathway.

reaction | equation | compartment | EC | gene rule | PMID
ENO: Enolase | D-Glycerate 2-phosphate <=> H2O + Phosphoenolpyruvate | cytosol | 4.2.1.11 | WP_057896759.1 | -
PYK: Pyruvate kinase | ADP + H+ + Phosphoenolpyruvate => ATP + Pyruvate | cytosol | 2.7.1.40 | WP_057896306.1 | -
LDH_L: L-lactate dehydrogenase | L-Lactate + NAD+ <=> H+ + NADH + Pyruvate | cytosol | 1.1.1.27 | WP_057895277.1 | -
PDH: Pyruvate dehydrogenase | CoA + NAD+ + Pyruvate => Acetyl-CoA + CO2 + NADH | cytosol | 2.3.1.12 | (WP_057895499.1 and WP_057895500.1 and WP_057895501.1) or (WP_057895499.1 and WP_057895500.1 and WP_057895501.1 and WP_057895502.1) | -
GCCc: Glycine-cleavage complex | NAD+ + Dihydrolipolprotein => H+ + NADH + Lipoylprotein | cytosol | 1.8.1.4 | WP_057895499.1 | -
PGM: Phosphoglycerate mutase | D-Glycerate 2-phosphate <=> 3-Phospho-D-glycerate | cytosol | 5.4.2.12 | WP_057895372.1 or WP_057895728.1 or WP_057895754.1 or WP_057896607.1 or WP_057896833.1 | -
PGK: Phosphoglycerate kinase | 3-Phospho-D-glycerate + ATP <=> 3-Phospho-D-glyceroyl phosphate + ADP | cytosol | 2.7.2.3 | WP_057896761.1 | -
GAPD: Glyceraldehyde-3-phosphate dehydrogenase | Glyceraldehyde 3-phosphate + NAD+ + Phosphate <=> 3-Phospho-D-glyceroyl phosphate + H+ + NADH | cytosol | 1.2.1.59 | WP_057896762.1 | -
FBA: Fructose-bisphosphate aldolase | D-Fructose 1,6-bisphosphate <=> Dihydroxyacetone phosphate + Glyceraldehyde 3-phosphate | cytosol | 4.1.2.13 | WP_057896975.1 | -
TPI: Triose-phosphate isomerase | Dihydroxyacetone phosphate <=> Glyceraldehyde 3-phosphate | cytosol | 5.3.1.1 | WP_057895458.1 or WP_057896760.1 | -
FBP: Fructose-bisphosphatase | D-Fructose 1,6-bisphosphate + H2O => D-Fructose 6-phosphate + Phosphate | cytosol | 3.1.3.11 | WP_057895733.1 | -
PFK: Phosphofructokinase | ATP + D-Fructose 6-phosphate => ADP + D-Fructose 1,6-bisphosphate + H+ | cytosol | 2.7.1.11 | WP_057896305.1 | -
PGI: Glucose-6-phosphate isomerase | D-Glucose 6-phosphate <=> D-Fructose 6-phosphate | cytosol | 5.3.1.9 | WP_057896989.1 | -
G6PP: Glucose-6-phosphate phosphatase | D-Glucose 6-phosphate + H2O => D-Glucose + Phosphate | cytosol | 3.1.3.9 | WP_057896848.1 | -
HEX1: Hexokinase (D-glucose:ATP) | ATP + D-Glucose => ADP + D-Glucose 6-phosphate + H+ | cytosol | 2.7.1.2 | WP_057896665.1 | -
GLCP: Glycogen phosphorylase | Glycogen + Phosphate => D-Glucose 1-phosphate | cytosol | - | - | -
GLGC: Glucose-1-phosphate adenylyltransferase | ATP + D-Glucose 1-phosphate + H+ => ADPglucose + Diphosphate | cytosol | 2.7.7.27 | WP_057895325.1 | -
GLCS1: Glycogen synthase (ADPGlc) | ADPglucose => ADP + Glycogen + H+ | cytosol | 2.4.1.21 | WP_057896532.1 | -

Genes: WP_057896759.1, WP_057896975.1, WP_057895733.1, WP_057896848.1, WP_057896762.1, WP_057895499.1, WP_057896532.1, WP_057895325.1, WP_057896665.1, WP_057895277.1, WP_057895500.1, WP_057895501.1, WP_057895502.1, WP_057896305.1, WP_057896989.1, WP_057896761.1, WP_057895372.1, WP_057895728.1, WP_057895754.1, WP_057896607.1, WP_057896833.1, WP_057896306.1, WP_057895458.1, WP_057896760.1